GDP-alpha-D-mannose biosynthesis in Miscanthus lutarioriparius

Class: Nucleotide-sugar biosynthesis. Proteins placed by automatic annotation (unreviewed entries).

Sub-pathway: alpha-D-mannose 1-phosphate from D-fructose 6-phosphate
Step 1 of 2: mannose-6-phosphate isomerase (EC 5.3.1.8). Genes: NCGR_LOCUS22145 (A0A811P2R4), NCGR_LOCUS26357 (A0A811PEW7), NCGR_LOCUS36921 (A0A811Q2M4), NCGR_LOCUS36904 (A0A811Q2V4), NCGR_LOCUS39962 (A0A811QAY9), NCGR_LOCUS40036 (A0A811QK86)
  D-mannose 6-phosphate = D-fructose 6-phosphate [RHEA:12356]
Step 2 of 2: phosphomannomutase (EC 5.4.2.8). Genes: NCGR_LOCUS42460 (A0A811QMV0), NCGR_LOCUS47658 (A0A811QTF8), NCGR_LOCUS44849 (A0A811QYK8), NCGR_LOCUS45079 (A0A811QZ31)
  alpha-D-mannose 1-phosphate = D-mannose 6-phosphate [RHEA:11140]

Not placed at a step:
Other members. Genes: NCGR_LOCUS1279 (A0A811MCW6), NCGR_LOCUS6646 (A0A811MTZ7), NCGR_LOCUS19759 (A0A811NQF7), NCGR_LOCUS24016 (A0A811P4X9), NCGR_LOCUS32528 (A0A811PLT3), NCGR_LOCUS32483 (A0A811PQX7)
